Methane metabolism - Pontivivens ytuae
KEGG pathway poz00680
Organism: Pontivivens ytuae (Prokaryotes > Bacteria > Alphaproteobacteria > Pontivivens)
The steps and any description are KEGG's general ones. This genome's genes are matched to them by orthology.
Class: Metabolism > Energy metabolism

Methane is metabolized principally by methanotrophs and methanogens in the global carbon cycle. Methanotrophs consume methane as the only source of carbon, while methanogens produce methane as a metabolic byproduct. Methylotrophs, which are microorganisms that can obtain energy for growth by oxidizing one-carbon compounds, such as methanol and methane, are situated between methanotrophs and methanogens. Methanogens can obtain energy for growth by converting a limited number of substrates to methane under anaerobic conditions. Three types of methanogenic pathways are known: CO2 to methane, methanol to methane, and acetate to methane. Methanogens use 2-mercaptoethanesulfonate (CoM; coenzyme M) as the terminal methyl carrier in methanogenesis and have four enzymes for CoM biosynthesis. Coenzyme B-Coenzyme M heterodisulfide reductase (Hdr), requiring for the final reaction steps of methanogenic pathway, is divided into two types: cytoplasmic HdrABC in most methanogens and membrane-bound HdrED in Methanosarcina species. In methanotrophs and methyltrophs methane is oxidized to form formaldehyde, which is at the diverging point for further oxidation to CO2 for energy source and assimilation for biosynthesis. There are three pathways that convert formaldehyde to C2 or C3 compounds: serine pathway, ribulose monophosphate pathway, and xylulose monophosphate pathway. The first two pathways are found in prokaryotes and the third is found in yeast. As a special case of methylotrophs, various amines can be used as carbon sources in trimethylamine metabolism.

## Serine biosynthesis, glycerate-3P => serine (module M00020, complete in this genome)
1) 3-Phospho-D-glycerate => 3-Phosphonooxypyruvate. 3-Phospho-D-glycerate + NAD+ <=> 3-Phosphonooxypyruvate + NADH + H+ (R01513, EC 1.1.1.95). Catalysed by D-3-phosphoglycerate dehydrogenase / 2-oxoglutarate reductase: I0K15_16285, I0K15_20015.
2) 3-Phosphonooxypyruvate => O-Phospho-L-serine. O-Phospho-L-serine + 2-Oxoglutarate <=> 3-Phosphonooxypyruvate + L-Glutamate (R04173, EC 2.6.1.52). Catalysed by phosphoserine aminotransferase: I0K15_20020.
3) O-Phospho-L-serine => L-Serine. O-Phospho-L-serine + H2O <=> L-Serine + Orthophosphate (R00582, EC 3.1.3.3). Catalysed by phosphoserine phosphatase: serB (I0K15_16475).

## Formaldehyde assimilation, serine pathway (module M00346, partly present)
1) Glycine => L-Serine. 5,10-Methylenetetrahydrofolate + Glycine + H2O <=> Tetrahydrofolate + L-Serine (R00945, EC 2.1.2.1). Catalysed by glycine hydroxymethyltransferase: I0K15_03485.
2) L-Serine => Hydroxypyruvate. L-Serine + Glyoxylate <=> Hydroxypyruvate + Glycine (R00588, EC 2.6.1.45). Catalysed by alanine-glyoxylate transaminase / serine-glyoxylate transaminase / serine-pyruvate transaminase: I0K15_20090.
3) Hydroxypyruvate => D-Glycerate. Reaction R01388. No gene is listed for this step.
4) D-Glycerate => 2-Phospho-D-glycerate. D-Glycerate + ATP <=> 2-Phospho-D-glycerate + ADP (R08572, EC 2.7.1.165). Catalysed by glycerate 2-kinase: I0K15_14345.
5) 2-Phospho-D-glycerate <=> Phosphoenolpyruvate. 2-Phospho-D-glycerate <=> Phosphoenolpyruvate + H2O (R00658, EC 4.2.1.11). Catalysed by enolase 1/2/3: eno (I0K15_18315).
6) Phosphoenolpyruvate => Oxaloacetate. Reaction R00345. No gene is listed for this step.
7) Oxaloacetate => (S)-Malate. (S)-Malate + NAD+ <=> Oxaloacetate + NADH + H+ (R00342, EC 1.1.1.37). Catalysed by malate dehydrogenase: mdh (I0K15_13790).
8) (S)-Malate => L-Malyl-CoA. Reaction R01256. No gene is listed for this step.
9) L-Malyl-CoA => Glyoxylate. L-Malyl-CoA <=> Acetyl-CoA + Glyoxylate (R00473, EC 4.1.3.24). Catalysed by malyl-CoA/(S)-citramalyl-CoA lyase: I0K15_04605.
10) Glyoxylate => Glycine. Reaction R00588 (I0K15_20090), as in step 2 of module M00346.

## Formaldehyde assimilation, ribulose monophosphate pathway (module M00345, partly present)
1) D-Ribulose 5-phosphate + Formaldehyde => D-arabino-Hex-3-ulose 6-phosphate. Reaction R05338. No gene is listed for this step.
2) D-arabino-Hex-3-ulose 6-phosphate => D-Fructose 6-phosphate. Reaction R05339. No gene is listed for this step.
3) D-Fructose 6-phosphate => D-Fructose 1,6-bisphosphate. ATP + D-Fructose 6-phosphate <=> ADP + D-Fructose 1,6-bisphosphate (R00756, EC 2.7.1.11). Catalysed by 6-phosphofructokinase 2: I0K15_20120.
4) D-Fructose 1,6-bisphosphate <=> D-Glyceraldehyde 3-phosphate. D-Fructose 1,6-bisphosphate <=> Glycerone phosphate + D-Glyceraldehyde 3-phosphate (R01068, EC 4.1.2.13). Catalysed by fructose-bisphosphate aldolase, class II: I0K15_20605; fructose-bisphosphate aldolase, class I: I0K15_18720.

## Further reactions
* Acetate <=> Acetyl phosphate. ATP + Acetate <=> ADP + Acetyl phosphate (R00315, EC 2.7.2.1). Catalysed by acetate kinase: I0K15_07125.
* Acetate <=> Acetyl-CoA. ATP + Acetate + CoA <=> AMP + Diphosphate + Acetyl-CoA (R00235, EC 6.2.1.1). Catalysed by acetyl-CoA synthetase: acs (I0K15_01415), I0K15_15385.
* [5-(Aminomethyl)furan-3-yl]methyl phosphate => [5-(Aminomethyl)furan-3-yl]methyl diphosphate. [5-(Aminomethyl)furan-3-yl]methyl phosphate + ATP <=> [5-(Aminomethyl)furan-3-yl]methyl diphosphate + ADP (R11039, EC 2.7.4.31). Catalysed by 5-(aminomethyl)-3-furanmethanol phosphate kinase: I0K15_03165.
* (2R)-3-Sulfolactate => 3-Sulfopyruvate. (2R)-3-Sulfolactate + NAD+ <=> 3-Sulfopyruvate + NADH + H+ (R07136, EC 1.1.1.37). Catalysed by malate dehydrogenase: mdh.
* Trimethylamine => 2-(Methylthio)ethanesulfonate. Trimethylamine + Coenzyme M <=> 2-(Methylthio)ethanesulfonate + Dimethylamine (R09124, EC 2.1.1.250). Catalysed by trimethylamine---corrinoid protein Co-methyltransferase: I0K15_02045, I0K15_03020.
* D-Fructose 1,6-bisphosphate => D-Fructose 6-phosphate. D-Fructose 1,6-bisphosphate + H2O <=> D-Fructose 6-phosphate + Orthophosphate (R00762, EC 3.1.3.11). Catalysed by fructose-1,6-bisphosphatase II / sedoheptulose-1,7-bisphosphatase: glpX (I0K15_13680).
* L-Serine => 5,10-Methylenetetrahydromethanopterin. L-Serine + 5,6,7,8-Tetrahydromethanopterin <=> 5,10-Methylenetetrahydromethanopterin + Glycine + H2O (R09099, EC 2.1.2.1). Catalysed by glycine hydroxymethyltransferase: I0K15_03485.
* 2-Phospho-D-glycerate <=> 3-Phospho-D-glycerate (R01518, EC 5.4.2.12). Catalysed by 2,3-bisphosphoglycerate-independent phosphoglycerate mutase: I0K15_14585.
* Formate => CO2. Formate + NAD+ <=> H+ + CO2 + NADH (R00519, EC 1.17.1.9). Catalysed by formate dehydrogenase major subunit: I0K15_15585, fdhF (I0K15_19110); formate dehydrogenase iron-sulfur subunit: I0K15_15590; formate dehydrogenase subunit gamma: I0K15_15595; formate dehydrogenase beta subunit: I0K15_17045.
* S-(Hydroxymethyl)glutathione => S-Formylglutathione. S-(Hydroxymethyl)glutathione + NAD+ <=> S-Formylglutathione + NADH + H+ (R06983, EC 1.1.1.284). Catalysed by S-(hydroxymethyl)glutathione dehydrogenase / alcohol dehydrogenase: I0K15_09385, I0K15_12375.
* Methylamine => N-Methyl-L-glutamate. Methylamine + L-Glutamate <=> Ammonia + N-Methyl-L-glutamate (R01586, EC 2.1.1.21). Catalysed by methylamine---glutamate N-methyltransferase subunit C: I0K15_01585.
* N-Methyl-L-glutamate => Formaldehyde. N-Methyl-L-glutamate + Acceptor + H2O <=> L-Glutamate + Formaldehyde + Reduced acceptor (R00609, EC 1.5.99.5). Catalysed by methylglutamate dehydrogenase subunit A: I0K15_14320; methylglutamate dehydrogenase subunit B: I0K15_14330; methylglutamate dehydrogenase subunit C: I0K15_14335.

## Modules complete in this genome
* Serine biosynthesis, glycerate-3P => serine (M00020)
